Glycerophospholipid metabolism in Microbulbifer yueqingensis CGMCC 1 10658 (part 1 of 2)
Subsystem of EMBL GEMs Microbulbifer yueqingensis CGMCC 1 10658, a genome-scale metabolic model of Microbulbifer yueqingensis CGMCC 1 10658. It holds 176 reactions and 18 genes.
The model file names no subsystems; reactions are grouped by the subsystem or pathway that their identifiers have in BiGG, VMH, KEGG or MetaCyc, so a group may be only a fragment of its pathway.

reaction | equation | compartment | EC | gene rule | PMID
2-acyl-glycerophospho-ethanolamine acyltransferase (n-C12:0) | 2-Acyl-sn-glycero-3-phosphoethanolamine (n-C12:0) + ATP + Dodecanoate (n-C12:0) -> AMP + Phosphatidylethanolamine (didodecanoyl, n-C12:0) + Diphosphate | cytosol | - | WP_091508533.1 | -
2-acyl-glycerophospho-ethanolamine acyltransferase (n-C14:0) | 2-Acyl-sn-glycero-3-phosphoethanolamine (n-C14:0) + ATP + Tetradecanoate (n-C14:0) -> AMP + Phosphatidylethanolamine (ditetradecanoyl, n-C14:0) + Diphosphate | cytosol | - | WP_091508533.1 | -
2-acyl-glycerophospho-ethanolamine acyltransferase (n-C14:1) | 2-Acyl-sn-glycero-3-phosphoethanolamine (n-C14:1) + ATP + Tetradecenoate (n-C14:1) -> AMP + Phosphatidylethanolamine (ditetradec-7-enoyl, n-C14:1) + Diphosphate | cytosol | - | WP_091508533.1 | -
2-acyl-glycerophospho-ethanolamine acyltransferase (n-C16:1) | 2-Acyl-sn-glycero-3-phosphoethanolamine (n-C16:1) + ATP + Hexadecenoate (n-C16:1) -> AMP + Phosphatidylethanolamine (dihexadec-9enoyl, n-C16:1) + Diphosphate | cytosol | - | WP_091508533.1 | -
2-acyl-glycerophospho-ethanolamine acyltransferase (n-C18:0) | 2-Acyl-sn-glycero-3-phosphoethanolamine (n-C18:0) + ATP + Octadecanoate (n-C18:0) -> AMP + Phosphatidylethanolamine (dioctadecanoyl, n-C18:0) + Diphosphate | cytosol | 2.3.1.40 | WP_091508533.1 | -
2-acyl-glycerophospho-ethanolamine acyltransferase (n-C18:1) | 2-Acyl-sn-glycero-3-phosphoethanolamine (n-C18:1) + ATP + Octadecenoate (n-C18:1) -> AMP + Phosphatidylethanolamine (dioctadec-11-enoyl, n-C18:1) + Diphosphate | cytosol | - | WP_091508533.1 | -
2-acyl-glycerophospho-glycerol acyltransferase (n-C12:0) | 2-Acyl-sn-glycero-3-phosphoglycerol (n-C12:0) + ATP + Dodecanoate (n-C12:0) -> AMP + Phosphatidylglycerol (didodecanoyl, n-C12:0) + Diphosphate | cytosol | - | WP_091508533.1 | -
2-acyl-glycerophospho-glycerol acyltransferase (n-C14:0) | 2-Acyl-sn-glycero-3-phosphoglycerol (n-C14:0) + ATP + Tetradecanoate (n-C14:0) -> AMP + Phosphatidylglycerol (ditetradecanoyl, n-C14:0) + Diphosphate | cytosol | - | WP_091508533.1 | -
2-acyl-glycerophospho-glycerol acyltransferase (n-C14:1) | 2-Acyl-sn-glycero-3-phosphoglycerol (n-C14:1) + ATP + Tetradecenoate (n-C14:1) -> AMP + Phosphatidylglycerol (ditetradec-7-enoyl, n-C14:1) + Diphosphate | cytosol | - | WP_091508533.1 | -
2-acyl-glycerophospho-glycerol acyltransferase (n-C16:1) | 2-Acyl-sn-glycero-3-phosphoglycerol (n-C16:1) + ATP + Hexadecenoate (n-C16:1) -> AMP + Phosphatidylglycerol (dihexadec-9-enoyl, n-C16:1) + Diphosphate | cytosol | - | WP_091508533.1 | -
2-acyl-glycerophospho-glycerol acyltransferase (n-C18:0) | 2-Acyl-sn-glycero-3-phosphoglycerol (n-C18:0) + ATP + Octadecanoate (n-C18:0) -> AMP + Phosphatidylglycerol (dioctadecanoyl, n-C18:0) + Diphosphate | cytosol | - | WP_091508533.1 | -
2-acyl-glycerophospho-glycerol acyltransferase (n-C18:1) | 2-Acyl-sn-glycero-3-phosphoglycerol (n-C18:1) + ATP + Octadecenoate (n-C18:1) -> AMP + Phosphatidylglycerol (dioctadec-11-enoyl, n-C18:1) + Diphosphate | cytosol | - | WP_091508533.1 | -
Acyl-(acyl carrier protein):phosphate acyltransferase (C12:0) | Dodecanoyl-ACP (n-C12:0ACP) + H+ + Phosphate -> Acyl carrier protein + Dodecanoly-phosphate (n-C12:0) | cytosol | - | WP_067080870.1 and WP_091511772.1 | -
Acyl-phosphate:glycerol-3-phosphate acyltransferase (C12:0) | Dodecanoly-phosphate (n-C12:0) + Glycerol 3-phosphate -> 1-dodecanoyl-sn-glycerol 3-phosphate + H+ + Phosphate | cytosol | - | - | -
1-tetradecanoyl-sn-glycerol 3-phosphate O-acyltransferase (n-C12:0) | 1-dodecanoyl-sn-glycerol 3-phosphate + Dodecanoyl-ACP (n-C12:0ACP) -> Acyl carrier protein + 1,2-didodecanoyl-sn-glycerol 3-phosphate | cytosol | 2.3.1.51 | - | -
CDP-diacylglycerol synthetase (n-C12:0) | CTP + H+ + 1,2-didodecanoyl-sn-glycerol 3-phosphate -> CDP-1,2-didodecanoylglycerol + Diphosphate | cytosol | 2.7.7.41 | WP_091506925.1 | -
Phosphatidylglycerol synthase (n-C12:0) | CDP-1,2-didodecanoylglycerol + Glycerol 3-phosphate -> CMP + H+ + Phosphatidylglycerophosphate (didodecanoyl, n-C12:0) | cytosol | 2.7.8.5 | WP_091512238.1 or WP_091514085.1 | -
Phosphatidylglycerol phosphate phosphatase (n-C14:0) | H2O + Phosphatidylglycerophosphate (didodecanoyl, n-C12:0) -> Phosphatidylglycerol (didodecanoyl, n-C12:0) + Phosphate | cytosol | 3.1.3.27 | WP_091510292.1 | -
Phosphatidylserine syntase (n-C12:0) | CDP-1,2-didodecanoylglycerol + L-Serine -> CMP + H+ + Phosphatidylserine (didodecanoyl, n-C12:0) | cytosol | 2.7.8.8 | WP_091517095.1 | -
Phosphatidylserine decarboxylase (n-C12:0) | H+ + Phosphatidylserine (didodecanoyl, n-C12:0) -> CO2 + Phosphatidylethanolamine (didodecanoyl, n-C12:0) | cytosol | 4.1.1.65 | WP_091515086.1 | -
Acyl-(acyl carrier protein):phosphate acyltransferase (C14:0) | H+ + Myristoyl-ACP (n-C14:0ACP) + Phosphate -> Acyl carrier protein + Tetradecanoyl-phosphate (n-C14:0) | cytosol | - | WP_067080870.1 and WP_091511772.1 | -
Acyl-phosphate:glycerol-3-phosphate acyltransferase (C14:0) | Glycerol 3-phosphate + Tetradecanoyl-phosphate (n-C14:0) -> 1-tetradecanoyl-sn-glycerol 3-phosphate + H+ + Phosphate | cytosol | - | - | -
1-tetradecanoyl-sn-glycerol 3-phosphate O-acyltransferase (n-C14:0) | 1-tetradecanoyl-sn-glycerol 3-phosphate + Myristoyl-ACP (n-C14:0ACP) -> Acyl carrier protein + 1,2-ditetradecanoyl-sn-glycerol 3-phosphate | cytosol | 2.3.1.51 | - | -
CDP-diacylglycerol synthetase (n-C14:0) | CTP + H+ + 1,2-ditetradecanoyl-sn-glycerol 3-phosphate -> CDP-1,2-ditetradecanoylglycerol + Diphosphate | cytosol | 2.7.7.41 | - | -
Phosphatidylglycerol synthase (n-C14:0) | CDP-1,2-ditetradecanoylglycerol + Glycerol 3-phosphate -> CMP + H+ + Phosphatidylglycerophosphate (ditetradecanoyl, n-C14:0) | cytosol | - | WP_091514085.1 | -
Phosphatidylglycerol phosphate phosphatase (n-C14:0) | H2O + Phosphatidylglycerophosphate (ditetradecanoyl, n-C14:0) -> Phosphatidylglycerol (ditetradecanoyl, n-C14:0) + Phosphate | cytosol | - | WP_091510292.1 | -
Phosphatidylserine syntase (n-C14:0) | CDP-1,2-ditetradecanoylglycerol + L-Serine -> CMP + H+ + Phosphatidylserine (ditetradecanoyl, n-C14:0) | cytosol | - | - | -
Phosphatidylserine decarboxylase (n-C14:0) | H+ + Phosphatidylserine (ditetradecanoyl, n-C14:0) -> CO2 + Phosphatidylethanolamine (ditetradecanoyl, n-C14:0) | cytosol | - | - | -
Acyl-(acyl carrier protein):phosphate acyltransferase (C14:1) | H+ + Phosphate + Cis-tetradec-7-enoyl-[acyl-carrier protein] (n-C14:1) -> Acyl carrier protein + Tetradecanoyl-phosphate (n-C14:1) | cytosol | - | WP_067080870.1 and WP_091511772.1 | -
Acyl-phosphate:glycerol-3-phosphate acyltransferase (C14:1) | Glycerol 3-phosphate + Tetradecanoyl-phosphate (n-C14:1) -> 1-tetradec-7-enoyl-sn-glycerol 3-phosphate + H+ + Phosphate | cytosol | - | - | -
1-tetradec-7-enoyl-sn-glycerol 3-phosphate O-acyltransferase (n-C14:1) | 1-tetradec-7-enoyl-sn-glycerol 3-phosphate + Cis-tetradec-7-enoyl-[acyl-carrier protein] (n-C14:1) -> Acyl carrier protein + 1,2-ditetradec-7-enoyl-sn-glycerol 3-phosphate | cytosol | 2.3.1.51 | - | -
CDP-diacylglycerol synthetase (n-C14:1) | CTP + H+ + 1,2-ditetradec-7-enoyl-sn-glycerol 3-phosphate -> CDP-1,2-ditetradec-7-enoylglycerol + Diphosphate | cytosol | 2.7.7.41 | - | -
Phosphatidylglycerol synthase (n-C14:1) | CDP-1,2-ditetradec-7-enoylglycerol + Glycerol 3-phosphate -> CMP + H+ + Phosphatidylglycerophosphate (ditetradec-7-enoyl, n-C14:1) | cytosol | - | WP_091514085.1 | -
Phosphatidylglycerol phosphate phosphatase (n-C14:1) | H2O + Phosphatidylglycerophosphate (ditetradec-7-enoyl, n-C14:1) -> Phosphatidylglycerol (ditetradec-7-enoyl, n-C14:1) + Phosphate | cytosol | - | WP_091510292.1 | -
Phosphatidylserine syntase (n-C14:1) | CDP-1,2-ditetradec-7-enoylglycerol + L-Serine -> CMP + H+ + Phosphatidylserine (ditetradec-7-enoyl, n-C14:1) | cytosol | - | - | -
Phosphatidylserine decarboxylase (n-C14:1) | H+ + Phosphatidylserine (ditetradec-7-enoyl, n-C14:1) -> CO2 + Phosphatidylethanolamine (ditetradec-7-enoyl, n-C14:1) | cytosol | - | - | -
Acyl-(acyl carrier protein):phosphate acyltransferase (C16:0) | H+ + Palmitoyl-ACP (n-C16:0ACP) + Phosphate -> Acyl carrier protein + Hexadecanoyl-phosphate (n-C16:0) | cytosol | - | WP_067080870.1 and WP_091511772.1 | -
Acyl-phosphate:glycerol-3-phosphate acyltransferase (C16:0) | Glycerol 3-phosphate + Hexadecanoyl-phosphate (n-C16:0) -> 1-hexadecanoyl-sn-glycerol 3-phosphate + H+ + Phosphate | cytosol | - | - | -
1-hexadecanoyl-sn-glycerol 3-phosphate O-acyltransferase (n-C16:0) | 1-hexadecanoyl-sn-glycerol 3-phosphate + Palmitoyl-ACP (n-C16:0ACP) -> Acyl carrier protein + 1,2-dihexadecanoyl-sn-glycerol 3-phosphate | cytosol | 2.3.1.51 | - | -
CDP-diacylglycerol synthetase (n-C16:0) | CTP + H+ + 1,2-dihexadecanoyl-sn-glycerol 3-phosphate -> CDP-1,2-dihexadecanoylglycerol + Diphosphate | cytosol | 2.7.7.41 | WP_091506925.1 | -
CDPPT160 | CDP-1,2-dihexadecanoylglycerol + Myo-Inositol -> CMP + H+ + Phosphatidyl 1D myo inositol | cytosol | - | - | -
Phosphatidylglycerol synthase (n-C16:0) | CDP-1,2-dihexadecanoylglycerol + Glycerol 3-phosphate -> CMP + H+ + Phosphatidylglycerophosphate (dihexadecanoyl, n-C16:0) | cytosol | 2.7.8.5 | WP_091512238.1 or WP_091514085.1 | -
Phosphatidylglycerol phosphate phosphatase (n-C16:0) | H2O + Phosphatidylglycerophosphate (dihexadecanoyl, n-C16:0) -> Phosphatidylglycerol (dihexadecanoyl, n-C16:0) + Phosphate | cytosol | 3.1.3.27 | WP_091510292.1 | -
Phosphatidylserine syntase (n-C16:0) | CDP-1,2-dihexadecanoylglycerol + L-Serine -> CMP + H+ + Phosphatidylserine (dihexadecanoyl, n-C16:0) | cytosol | 2.7.8.8 | WP_091517095.1 | -
Phosphatidylserine decarboxylase (n-C16:0) | H+ + Phosphatidylserine (dihexadecanoyl, n-C16:0) -> CO2 + Phosphatidylethanolamine (dihexadecanoyl, n-C16:0) | cytosol | 4.1.1.65 | WP_091515086.1 | -
Acyl-(acyl carrier protein):phosphate acyltransferase (C16:1) | H+ + Cis-hexadec-9-enoyl-[acyl-carrier protein] (n-C16:1) + Phosphate -> Acyl carrier protein + Hexadecanoyl-phosphate (n-C16:1) | cytosol | - | WP_067080870.1 and WP_091511772.1 | -
Acyl-phosphate:glycerol-3-phosphate acyltransferase (C16:1) | Glycerol 3-phosphate + Hexadecanoyl-phosphate (n-C16:1) -> 1-hexadec-9-enoyl-sn-glycerol 3-phosphate + H+ + Phosphate | cytosol | - | - | -
1-hexadec-7-enoyl-sn-glycerol 3-phosphate O-acyltransferase (n-C16:1) | 1-hexadec-9-enoyl-sn-glycerol 3-phosphate + Cis-hexadec-9-enoyl-[acyl-carrier protein] (n-C16:1) -> Acyl carrier protein + 1,2-dihexadec-9-enoyl-sn-glycerol 3-phosphate | cytosol | 2.3.1.51 | - | -
CDP-diacylglycerol synthetase (n-C16:1) | CTP + H+ + 1,2-dihexadec-9-enoyl-sn-glycerol 3-phosphate -> CDP-1,2-dihexadec-9-enoylglycerol + Diphosphate | cytosol | 2.7.7.41 | WP_091506925.1 | -
Phosphatidylglycerol synthase (n-C16:1) | CDP-1,2-dihexadec-9-enoylglycerol + Glycerol 3-phosphate -> CMP + H+ + Phosphatidylglycerophosphate (dihexadec-9-enoyl, n-C16:1) | cytosol | 2.7.8.5 | WP_091512238.1 or WP_091514085.1 | -
Phosphatidylglycerol phosphate phosphatase (n-C16:1) | H2O + Phosphatidylglycerophosphate (dihexadec-9-enoyl, n-C16:1) -> Phosphatidylglycerol (dihexadec-9-enoyl, n-C16:1) + Phosphate | cytosol | 3.1.3.27 | WP_091510292.1 | -
Phosphatidylserine syntase (n-C16:1) | CDP-1,2-dihexadec-9-enoylglycerol + L-Serine -> CMP + H+ + Phosphatidylserine (dihexadec-9-enoyl, n-C16:1) | cytosol | 2.7.8.8 | WP_091517095.1 | -
Phosphatidylserine decarboxylase (n-C16:1) | H+ + Phosphatidylserine (dihexadec-9-enoyl, n-C16:1) -> CO2 + Phosphatidylethanolamine (dihexadec-9enoyl, n-C16:1) | cytosol | 4.1.1.65 | WP_091515086.1 | -
Acyl-(acyl carrier protein):phosphate acyltransferase (C18:0) | H+ + Octadecanoyl-ACP (n-C18:0ACP) + Phosphate -> Acyl carrier protein + Octadecanoyl-phosphate (n-C18:0) | cytosol | - | WP_067080870.1 and WP_091511772.1 | -
Acyl-phosphate:glycerol-3-phosphate acyltransferase (C18:0) | Glycerol 3-phosphate + Octadecanoyl-phosphate (n-C18:0) -> 1-octadecanoyl-sn-glycerol 3-phosphate + H+ + Phosphate | cytosol | - | - | -
1-octadecanoyl-sn-glycerol 3-phosphate O-acyltransferase (n-C18:0) | 1-octadecanoyl-sn-glycerol 3-phosphate + Octadecanoyl-ACP (n-C18:0ACP) -> Acyl carrier protein + 1,2-dioctadecanoyl-sn-glycerol 3-phosphate | cytosol | 2.3.1.51 | - | -
CDP-diacylglycerol synthetase (n-C18:0) | CTP + H+ + 1,2-dioctadecanoyl-sn-glycerol 3-phosphate -> CDP-1,2-dioctadecanoylglycerol + Diphosphate | cytosol | 2.7.7.41 | WP_091506925.1 | -
Phosphatidylglycerol synthase (n-C18:0) | CDP-1,2-dioctadecanoylglycerol + Glycerol 3-phosphate -> CMP + H+ + Phosphatidylglycerophosphate (dioctadecanoyl, n-C18:0) | cytosol | 2.7.8.5 | WP_091512238.1 or WP_091514085.1 | -
Phosphatidylglycerol phosphate phosphatase (n-C18:0) | H2O + Phosphatidylglycerophosphate (dioctadecanoyl, n-C18:0) -> Phosphatidylglycerol (dioctadecanoyl, n-C18:0) + Phosphate | cytosol | 3.1.3.27 | WP_091510292.1 | -
Phosphatidylserine syntase (n-C18:0) | CDP-1,2-dioctadecanoylglycerol + L-Serine -> CMP + H+ + Phosphatidylserine (dioctadecanoyl, n-C18:0) | cytosol | 2.7.8.8 | WP_091517095.1 | -
Phosphatidylserine decarboxylase (n-C18:0) | H+ + Phosphatidylserine (dioctadecanoyl, n-C18:0) -> CO2 + Phosphatidylethanolamine (dioctadecanoyl, n-C18:0) | cytosol | 4.1.1.65 | WP_091515086.1 | -
Acyl-(acyl carrier protein):phosphate acyltransferase (C18:1) | H+ + Cis-octadec-11-enoyl-[acyl-carrier protein] (n-C18:1) + Phosphate -> Acyl carrier protein + Octadecanoyl-phosphate (n-C18:1) | cytosol | - | WP_067080870.1 and WP_091511772.1 | -
Acyl-phosphate:glycerol-3-phosphate acyltransferase (C18:1) | Glycerol 3-phosphate + Octadecanoyl-phosphate (n-C18:1) -> 1-octadec-11-enoyl-sn-glycerol 3-phosphate + H+ + Phosphate | cytosol | - | - | -
1-octadec-7-enoyl-sn-glycerol 3-phosphate O-acyltransferase (n-C18:1) | 1-octadec-11-enoyl-sn-glycerol 3-phosphate + Cis-octadec-11-enoyl-[acyl-carrier protein] (n-C18:1) -> Acyl carrier protein + 1,2-dioctadec-11-enoyl-sn-glycerol 3-phosphate | cytosol | 2.3.1.51 | - | -
CDP-diacylglycerol synthetase (n-C18:1) | CTP + H+ + 1,2-dioctadec-11-enoyl-sn-glycerol 3-phosphate -> CDP-1,2-dioctadec-11-enoylglycerol + Diphosphate | cytosol | 2.7.7.41 | WP_091506925.1 | -
Phosphatidylglycerol synthase (n-C18:1) | CDP-1,2-dioctadec-11-enoylglycerol + Glycerol 3-phosphate -> CMP + H+ + Phosphatidylglycerophosphate (dioctadec-11-enoyl, n-C18:1) | cytosol | 2.7.8.5 | WP_091512238.1 or WP_091514085.1 | -
Phosphatidylglycerol phosphate phosphatase (n-C18:1) | H2O + Phosphatidylglycerophosphate (dioctadec-11-enoyl, n-C18:1) -> Phosphatidylglycerol (dioctadec-11-enoyl, n-C18:1) + Phosphate | cytosol | 3.1.3.27 | WP_091510292.1 | -
Phosphatidylserine syntase (n-C18:1) | CDP-1,2-dioctadec-11-enoylglycerol + L-Serine -> CMP + H+ + Phosphatidylserine (dioctadec-11-enoyl, n-C18:1) | cytosol | 2.7.8.8 | WP_091517095.1 | -
Phosphatidylserine decarboxylase (n-C18:1) | H+ + Phosphatidylserine (dioctadec-11-enoyl, n-C18:1) -> CO2 + Phosphatidylethanolamine (dioctadec-11-enoyl, n-C18:1) | cytosol | 4.1.1.65 | WP_091515086.1 | -
Diacylglycerol kinase (n-C12:0) | 1,2-Diacyl-sn-glycerol (didodecanoyl, n-C12:0) + ATP -> ADP + H+ + 1,2-didodecanoyl-sn-glycerol 3-phosphate | cytosol | - | WP_091512663.1 or WP_091514630.1 | -
Diacylglycerol kinase (n-C14:0) | 1,2-Diacyl-sn-glycerol (ditetradecanoyl, n-C14:0) + ATP -> ADP + H+ + 1,2-ditetradecanoyl-sn-glycerol 3-phosphate | cytosol | - | WP_091512663.1 or WP_091514630.1 | -
Diacylglycerol kinase (n-C14:1) | 1,2-Diacyl-sn-glycerol (ditetradec-7-enoyl, n-C14:1) + ATP -> ADP + H+ + 1,2-ditetradec-7-enoyl-sn-glycerol 3-phosphate | cytosol | - | WP_091512663.1 or WP_091514630.1 | -
Diacylglycerol kinase (n-C16:0) | 1,2-Diacyl-sn-glycerol (dihexadecanoyl, n-C16:0) + ATP -> ADP + H+ + 1,2-dihexadecanoyl-sn-glycerol 3-phosphate | cytosol | 2.7.1.107 | WP_091512663.1 or WP_091514630.1 | -
Diacylglycerol kinase (n-C16:1) | 1,2-Diacyl-sn-glycerol (dihexadec-9-enoyl, n-C16:1) + ATP -> ADP + H+ + 1,2-dihexadec-9-enoyl-sn-glycerol 3-phosphate | cytosol | - | WP_091512663.1 or WP_091514630.1 | -
Diacylglycerol kinase (n-C18:0) | 1,2-Diacyl-sn-glycerol (dioctadecanoyl, n-C18:0) + ATP -> ADP + H+ + 1,2-dioctadecanoyl-sn-glycerol 3-phosphate | cytosol | - | WP_091512663.1 or WP_091514630.1 | -
Diacylglycerol kinase (n-C18:1) | 1,2-Diacyl-sn-glycerol (dioctadec-11-enoyl, n-C18:1) + ATP -> ADP + H+ + 1,2-dioctadec-11-enoyl-sn-glycerol 3-phosphate | cytosol | - | WP_091512663.1 or WP_091514630.1 | -
Glycerophosphodiester phosphodiesterase (Glycerophosphocholine) | Sn-Glycero-3-phosphocholine + H2O -> Choline + Glycerol 3-phosphate + H+ | cytosol | 3.1.4.46 | WP_091508852.1 or WP_091509436.1 or WP_091509918.1 | -
Glycerol-3-phosphate acyltransferase (C12:0) | Dodecanoyl-ACP (n-C12:0ACP) + Glycerol 3-phosphate -> 1-dodecanoyl-sn-glycerol 3-phosphate + Acyl carrier protein | cytosol | 2.3.1.15 | - | -
Glycerol-3-phosphate acyltransferase (C14:0) | Glycerol 3-phosphate + Myristoyl-ACP (n-C14:0ACP) -> 1-tetradecanoyl-sn-glycerol 3-phosphate + Acyl carrier protein | cytosol | 2.3.1.15 | - | -
Glycerol-3-phosphate acyltransferase (C14:1) | Glycerol 3-phosphate + Cis-tetradec-7-enoyl-[acyl-carrier protein] (n-C14:1) -> 1-tetradec-7-enoyl-sn-glycerol 3-phosphate + Acyl carrier protein | cytosol | 2.3.1.15 | - | -
Glycerol-3-phosphate acyltransferase (C16:1) | Glycerol 3-phosphate + Cis-hexadec-9-enoyl-[acyl-carrier protein] (n-C16:1) -> 1-hexadec-9-enoyl-sn-glycerol 3-phosphate + Acyl carrier protein | cytosol | 2.3.1.15 | - | -
Glycerol-3-phosphate acyltransferase (C18:0) | Glycerol 3-phosphate + Octadecanoyl-ACP (n-C18:0ACP) -> 1-octadecanoyl-sn-glycerol 3-phosphate + Acyl carrier protein | cytosol | 2.3.1.15 | - | -
Glycerol-3-phosphate acyltransferase (C18:1) | Glycerol 3-phosphate + Cis-octadec-11-enoyl-[acyl-carrier protein] (n-C18:1) -> 1-octadec-11-enoyl-sn-glycerol 3-phosphate + Acyl carrier protein | cytosol | 2.3.1.15 | - | -
Glycerophosphodiester phosphodiesterase (Glycerophosphocholine) | Sn-Glycero-3-phosphocholine + H2O -> Choline + Glycerol 3-phosphate + H+ | periplasm | 3.1.4.46 | WP_091508852.1 | -
Glycerophosphodiester phosphodiesterase (Glycerophosphoserine) | Glycerophosphoserine + H2O -> Glycerol 3-phosphate + H+ + L-Serine | cytosol | 3.1.4.46 | WP_091508852.1 or WP_091509918.1 | -
Glycerophosphodiester phosphodiesterase (Glycerophosphoserine) | Glycerophosphoserine + H2O -> Glycerol 3-phosphate + H+ + L-Serine | periplasm | 3.1.4.46 | WP_091508852.1 | -
Glycerophosphodiester phosphodiesterase (Glycerophosphoinositol) | Sn-Glycero-3-phospho-1-inositol + H2O -> Glycerol 3-phosphate + H+ + Myo-Inositol | cytosol | 3.1.4.44 | WP_091508852.1 or WP_091509918.1 | -
Glycerophosphodiester phosphodiesterase (Glycerophosphoinositol) | Sn-Glycero-3-phospho-1-inositol + H2O -> Glycerol 3-phosphate + H+ + Myo-Inositol | periplasm | 3.1.4.44 | WP_091508852.1 | -
Lysophospholipase L2 (2-acylglycerophosphoethanolamine, n-C16:0) | 2-Acyl-sn-glycero-3-phosphoethanolamine (n-C16:0) + H2O -> Sn-Glycero-3-phosphoethanolamine + H+ + Hexadecanoate (n-C16:0) | cytosol | 3.1.1.5 | WP_091516374.1 | -
Glycerophosphodiester phosphodiesterase (Glycerophosphoethanolamine) | Sn-Glycero-3-phosphoethanolamine + H2O -> Ethanolamine + Glycerol 3-phosphate + H+ | cytosol | 3.1.4.46 | WP_091508852.1 or WP_091509436.1 or WP_091509918.1 | -
2-acyl-glycerophospho-ethanolamine acyltransferase (n-C16:0) | 2-Acyl-sn-glycero-3-phosphoethanolamine (n-C16:0) + ATP + Hexadecanoate (n-C16:0) -> AMP + Phosphatidylethanolamine (dihexadecanoyl, n-C16:0) + Diphosphate | cytosol | 2.3.1.40 | WP_091508533.1 | -